Citrulline-nitric oxide cycle

Organism: Oryza barthii
Source: Plant Reactome R-OBA-5633340; GO: nitric oxide biosynthetic process (GO:0006809)

Inferred computationally, by protein orthology, from the curated rice pathway; names of forms and residue numbers follow that pathway's proteins.

Parent pathway: Amino acid metabolism

Steps (the source gives no order; links and order are inferred where one step's product is used by another):

Reaction 1: L-arginine+NADPH+H++oxygen->L-citrulline+nitric oxide+NADP++H2O
Reaction: L-Arg + NADPH + H+ + O2 -> L-Cit + NO + NADP+ + H2O
Location: plastid stroma
Catalyst: OBART02G00400, nitric-oxide synthase activity (EC 1.14.13.39)
Where:
  L-Arg = L-argininium(1+)
  L-Cit = L-citrulline zwitterion
  NO = nitric oxide
Followed by: step 2

Reaction 2: Conversion of L-citrulline to L-argininosuccinate
Reaction: L-Asp + L-Cit + ATP -> N-(L-Arginino)succinate + PPi + adenosine 5'-monophosphate
Location: plastid stroma
Catalyst: Argininosuccinate synthase, argininosuccinate synthase activity (EC 6.3.4.5)
Where:
  L-Asp = L-aspartate(1-)
  N-(L-Arginino)succinate = (N(omega)-L-arginino)succinate(1-)
  Argininosuccinate synthase = any of OBART12G06860, OBART11G10540
Follows, from another pathway: Conversion of L-Ornithine to L-citrulline (in Arginine biosynthesis)

Genes (3): OBART02G00400, OBART11G10540, OBART12G06860